Regulon: AA93G00231 targets
Species: Aethionema arabicum
Database: PlantRegMap
Method: promoter scan with the factor's binding motif, no further support

Genes with the motif in their promoter (168):
AA102G00050, AA107G00005, AA109G00006, AA109G00018, AA10G00046, AA10G00056, AA10G00057, AA10G00174, AA113G00012, AA113G00014, AA118G00051, AA118G00052, AA1219G00001, AA127G00009, AA12G00058, AA12G00147, AA132G00004, AA13G00009, AA13G00026, AA13G00045, AA13G00146, AA141G00010, AA14G00099, AA15G00158, AA15G00177,
AA15G00192, AA15G00318, AA168G00011, AA168G00041, AA169G00005, AA16G00042, AA16G00043, AA16G00076, AA16G00128, AA179G00004, AA17G00100, AA18G00073, AA18G00224, AA198G00025, AA19G00070, AA19G00071, AA19G00084, AA19G00299, AA1G00172, AA204G00004, AA21G00074, AA221G00006, AA226G00007, AA228G00024, AA2373G00001,
AA23G00044, AA23G00100, AA246G00008, AA26G00001, AA26G00132, AA26G00133, AA26G00136, AA26G00181, AA26G00315, AA26G00340, AA26G00678, AA26G00758, AA27G00185, AA29G00066, AA29G00172, AA29G00188, AA29G00213, AA29G00214, AA29G00298, AA2G00171, AA2G00271, AA2G00272, AA2G00273, AA2G00274, AA30G00242,
AA3122G00001, AA31G00204, AA31G00449, AA31G00534, AA31G00814, AA31G00842, AA31G00843, AA323G00001, AA32G00347, AA32G00535, AA32G01124, AA32G01215, AA337G00003, AA33G00074, AA33G00179, AA33G00223, AA33G00351, AA36G00019, AA37G00027, AA37G00139, AA37G00144, AA39G00173, AA39G00406, AA39G00422, AA39G00478,
AA40G00587, AA41G00059, AA43G00082, AA44G00174, AA44G00175, AA44G00402, AA44G00555, AA44G00714, AA452G00001, AA45G00028, AA491G00005, AA4G00249, AA4G00329, AA50G00018, AA528G00002, AA52G00001, AA52G00053, AA53G00056, AA53G00346, AA53G00427, AA53G00831, AA53G01000, AA53G01016, AA543G00002, AA549G00002,
AA54G00173, AA55G00046, AA57G00020, AA57G00036, AA57G00066, AA57G00216, AA606G00004, AA60G00086, AA60G00285, AA61G00444, AA61G00650, AA62G00083, AA64G00015, AA64G00025, AA65G00184, AA65G00221, AA65G00261, AA67G00026, AA69G00025, AA6G00008, AA6G00127, AA6G00219, AA74G00006, AA77G00011, AA7G00055,
AA7G00083, AA80G00004, AA80G00005, AA81G00026, AA82G00017, AA832G00002, AA83G00009, AA84G00022, AA875G00001, AA87G00008, AA87G00200, AA87G00358, AA87G00396, AA89G00014, AA8G00053, AA8G00083, AA8G00249, AA93G00010
